# Protein homeostasis > ubiquitin-proteasome system > ubiquitin-fold protein conjugation > UFM conjugation

Organism: Populus trichocarpa
Source: MapMan bin assignment (PLAZA 5.0)

Protein homeostasis > ubiquitin-proteasome system > ubiquitin-fold protein conjugation > UFM conjugation > ubiquitin-fold protein (UFM) (2):
LOC18096220, LOC7469133

Protein homeostasis > ubiquitin-proteasome system > ubiquitin-fold protein conjugation > UFM conjugation > UFM-activating E1 protein (1):
LOC7454718

Protein homeostasis > ubiquitin-proteasome system > ubiquitin-fold protein conjugation > UFM conjugation > UFM-conjugation E2 protein (1):
LOC7461830

Protein homeostasis > ubiquitin-proteasome system > ubiquitin-fold protein conjugation > UFM conjugation > UFM-ligase E3 protein (1):
- LOC7485731 (E3 UFM1-protein ligase 1 homolog)

Identifier: 19.2.2.6
Parent bin: Protein homeostasis > ubiquitin-proteasome system > ubiquitin-fold protein conjugation
Child terms with annotated genes: Protein homeostasis > ubiquitin-proteasome system > ubiquitin-fold protein conjugation > UFM conjugation > ubiquitin-fold protein (UFM) (2); Protein homeostasis > ubiquitin-proteasome system > ubiquitin-fold protein conjugation > UFM conjugation > UFM-activating E1 protein (1); Protein homeostasis > ubiquitin-proteasome system > ubiquitin-fold protein conjugation > UFM conjugation > UFM-conjugation E2 protein (1); Protein homeostasis > ubiquitin-proteasome system > ubiquitin-fold protein conjugation > UFM conjugation > UFM-ligase E3 protein (1)
